# Redox homeostasis > glutathione-based redox regulation > glutathione degradation

Organism: Utricularia gibba
Source: MapMan bin assignment (PLAZA 5.0)

Redox homeostasis > glutathione-based redox regulation > glutathione degradation > gamma-glutamyl cyclotransferase (2):
- unitig_8.g3345
- unitig_46.g18224

Redox homeostasis > glutathione-based redox regulation > glutathione degradation > oxoprolinase (1):
- unitig_0.g658

Redox homeostasis > glutathione-based redox regulation > glutathione degradation > deaminated-glutathione amidase (1):
unitig_37.g12738

Identifier: 10.3.2
Parent bin: Redox homeostasis > glutathione-based redox regulation
Child terms with annotated genes: Redox homeostasis > glutathione-based redox regulation > glutathione degradation > gamma-glutamyl cyclotransferase (2); Redox homeostasis > glutathione-based redox regulation > glutathione degradation > oxoprolinase (1); Redox homeostasis > glutathione-based redox regulation > glutathione degradation > deaminated-glutathione amidase (1)
